Galactose metabolism in Sphaerotilus mobilis

Class: Carbohydrate metabolism. Proteins placed by automatic annotation (unreviewed entries).

Member: galactokinase (EC 2.7.1.6). Genes: galK (EV685_3498, A0A4Q7LD31), galK (EV685_1503, A0A4Q7LRW4)
  alpha-D-galactose + ATP = alpha-D-galactose 1-phosphate + ADP + H(+) [RHEA:13553]
Member: UDP-glucose--hexose-1-phosphate uridylyltransferase (EC 2.7.7.12). Genes: EV685_1502 (A0A4Q7LQ60)
  alpha-D-galactose 1-phosphate + UDP-alpha-D-glucose = alpha-D-glucose 1-phosphate + UDP-alpha-D-galactose [RHEA:13989]
Member: UDP-glucose 4-epimerase (EC 5.1.3.2). Genes: EV685_3499 (A0A4Q7LD37), EV685_2322 (A0A4Q7LMB5)
  UDP-alpha-D-glucose = UDP-alpha-D-galactose [RHEA:22168]
